GMP biosynthesis in Sulfuracidifex tepidarius

Class: Purine metabolism. Proteins placed by automatic annotation (unreviewed entries).

Sub-pathway: GMP from XMP (L-Gln route)
Step 1 of 1: GMP synthase (glutamine-hydrolyzing) (EC 6.3.5.2). Genes: IC006_2067 (A0A510E4S1), guaAA (IC006_2521, A0A510E644)
  XMP + L-glutamine + ATP + H2O = GMP + L-glutamate + AMP + diphosphate + 2 H(+) [RHEA:11680]
